# Carbon fixation in photosynthetic organisms - Anaeromyxobacter dehalogenans 2CP-1
KEGG pathway acp00710
Organism: Anaeromyxobacter dehalogenans 2CP-1 (Prokaryotes > Bacteria > Myxococcota > Anaeromyxobacter)
Derived from the reference map by orthology, which does not show that the pathway is active here.
Class: Metabolism > Energy metabolism

CAM (Crassulacean acid metabolism), light (module M00169, complete in this genome):
1) (S)-Malate <=> Pyruvate + CO2. (S)-Malate + NADP+ <=> Pyruvate + CO2 + NADPH + H+ (R00216, EC 1.1.1.40). Catalysed by malate dehydrogenase (oxaloacetate-decarboxylating)(NADP+): A2cp1_4071.
2) Pyruvate => Phosphoenolpyruvate. ATP + Pyruvate + Orthophosphate <=> AMP + Phosphoenolpyruvate + Diphosphate (R00206, EC 2.7.9.1). Catalysed by pyruvate, orthophosphate dikinase: A2cp1_4187.

Reductive pentose phosphate cycle (Calvin cycle) (module M00165, partly present):
1) CO2 + D-Ribulose 1,5-bisphosphate => 3-Phospho-D-glycerate. Reaction R00024. No gene is listed for this step.
2) 3-Phospho-D-glycerate => 3-Phospho-D-glyceroyl phosphate. ATP + 3-Phospho-D-glycerate <=> ADP + 3-Phospho-D-glyceroyl phosphate (R01512, EC 2.7.2.3). Catalysed by phosphoglycerate kinase: A2cp1_2424.
3) 3-Phospho-D-glyceroyl phosphate => D-Glyceraldehyde 3-phosphate. D-Glyceraldehyde 3-phosphate + Orthophosphate + NAD+ <=> 3-Phospho-D-glyceroyl phosphate + NADH + H+ (R01061, EC 1.2.1.12). Catalysed by glyceraldehyde 3-phosphate dehydrogenase (phosphorylating): A2cp1_2425.
4) D-Glyceraldehyde 3-phosphate <=> Glycerone phosphate (R01015, EC 5.3.1.1). Catalysed by triosephosphate isomerase (TIM): A2cp1_2423.
5) D-Glyceraldehyde 3-phosphate + Glycerone phosphate => D-Fructose 1,6-bisphosphate. D-Fructose 1,6-bisphosphate <=> Glycerone phosphate + D-Glyceraldehyde 3-phosphate (R01068, EC 4.1.2.13). Catalysed by fructose-bisphosphate aldolase, class I: A2cp1_1441.
6) D-Fructose 1,6-bisphosphate => D-Fructose 6-phosphate. Reaction R00762. No gene is listed for this step.
7) D-Fructose 6-phosphate + D-Glyceraldehyde 3-phosphate <=> D-Erythrose 4-phosphate + D-Xylulose 5-phosphate (R01067, EC 2.2.1.1). Catalysed by transketolase: A2cp1_0311.
8) D-Erythrose 4-phosphate + Glycerone phosphate => Sedoheptulose 1,7-bisphosphate. Sedoheptulose 1,7-bisphosphate <=> Glycerone phosphate + D-Erythrose 4-phosphate (R01829, EC 4.1.2.13). Catalysed by fructose-bisphosphate aldolase, class I: A2cp1_1441.
9) From the product of step 7: D-Erythrose 4-phosphate + D-Fructose 6-phosphate => Sedoheptulose 7-phosphate + D-Glyceraldehyde 3-phosphate. Sedoheptulose 7-phosphate + D-Glyceraldehyde 3-phosphate <=> D-Erythrose 4-phosphate + D-Fructose 6-phosphate (R08575, EC 2.2.1.2). Catalysed by transaldolase: A2cp1_4211.
10) From the product of step 8: Sedoheptulose 1,7-bisphosphate => Sedoheptulose 7-phosphate. Reaction R01845. No gene is listed for this step.
11) Sedoheptulose 7-phosphate + D-Glyceraldehyde 3-phosphate <=> D-Ribose 5-phosphate + D-Xylulose 5-phosphate (R01641, EC 2.2.1.1). Catalysed by transketolase: A2cp1_0311.
12) D-Ribose 5-phosphate <=> D-Ribulose 5-phosphate (R01056, EC 5.3.1.6). Catalysed by ribose 5-phosphate isomerase B: A2cp1_2929.
13) From the product of step 11: D-Xylulose 5-phosphate => D-Ribulose 5-phosphate. D-Ribulose 5-phosphate <=> D-Xylulose 5-phosphate (R01529, EC 5.1.3.1). Catalysed by ribulose-phosphate 3-epimerase: A2cp1_4115.
14) D-Ribulose 5-phosphate => D-Ribulose 1,5-bisphosphate. Reaction R01523. No gene is listed for this step.

Further reactions:
- Oxaloacetate => (S)-Malate. (S)-Malate + NAD+ <=> Oxaloacetate + NADH + H+ (R00342, EC 1.1.1.37). Catalysed by malate dehydrogenase: A2cp1_1722, A2cp1_2322.

Modules complete in this genome:
- CAM (Crassulacean acid metabolism), light (M00169)
